# Cell cycle organisation > cell cycle control > cyclin-dependent regulation > cyclin activities > cyclin (CYL1)

Organism: Medicago truncatula
Source: MapMan bin assignment (PLAZA 5.0)

Genes assigned to this bin (1):
- Medtr7g104350

Identifier: 13.1.1.1.10
Parent bin: Cell cycle organisation > cell cycle control > cyclin-dependent regulation > cyclin activities
